Heme O biosynthesis in Sphingomonas lenta

Class: Porphyrin-containing compound metabolism. Proteins placed by automatic annotation (unreviewed entries).

Sub-pathway: heme O from protoheme
Step 1 of 1: heme o synthase (EC 2.5.1.141). Genes: ctaB (CKY28_12545, A0A2A2SCA7)
  heme b + (2E,6E)-farnesyl diphosphate + H2O = Fe(II)-heme o + diphosphate [RHEA:28070]
